One subsystem of EMBL GEMs Enterococcus pseudoavium NBRC 100491, a genome-scale metabolic model of Enterococcus pseudoavium NBRC 100491: 10 reactions and 8 genes.
The model file names no subsystems; reactions are grouped by the subsystem or pathway that their identifiers have in BiGG, VMH, KEGG or MetaCyc, so a group may be only a fragment of its pathway.

- L-Arabinose + H+ + Nicotinamide adenine dinucleotide phosphate - reduced <=> Nicotinamide adenine dinucleotide phosphate + L Arabinitol in the cytosol. Arabinose reductase (EC 1.1.1.2, 1.1.1.21), encoded by WP_067628074.1.
- H2O + Cellobiose => 2 D-Glucose in the extracellular space. Beta glucosidase  cellobiose (EC 3.2.1.21, 3.2.1.74), encoded by WP_067625775.1.
- H2O + Alpha Methyl D glucoside => D-Glucose + Methanol in the extracellular space. Beta glucosidase  methyl alpha D glucoside (EC 3.2.1.21), encoded by WP_067625775.1.
- H2O + Beta Methylglucoside => D-Glucose + Methanol in the extracellular space. Beta glucosidase (EC 3.2.1.21), encoded by WP_067625775.1.
- 2 Glyoxylate + H+ => CO2 + 2 Hydroxy 3 oxopropanoate in the cytosol. Glyoxalate carboligase (EC 4.1.1.47), encoded by WP_067626594.1.
- (R)-Glycerate + Nicotinamide adenine dinucleotide <=> H+ + Nicotinamide adenine dinucleotide - reduced + 2 Hydroxy 3 oxopropanoate in the cytosol. 2 hydroxy 3 oxopropionate reductase  NAD (EC 1.1.1, 1.1.1.60), encoded by WP_067623795.1.
- 2-Methylcitrate <=> Methylisocitrate in the cytosol. Methyl cis aconitase, no gene assigned.
- 2 H2O + Dextrin => 2 D-Glucose in the cytosol. Maltodextrin glucosidase  dextrin, encoded by WP_067621631.1.
- Beta D glucose 6 phosphate <=> Beta D Glucose 1 phosphate in the cytosol. B phosphoglucomutase (EC 5.4.2.6), encoded by WP_067627264.1.
- H2O + Salicin 6-phosphate => D-Glucose 6-phosphate + 2 Hydroxymethyl phenol in the cytosol. Salicin 6 phosphate glucohydrolase (EC 3.2.1.86), encoded by WP_067625240.1 or WP_067625779.1.

Genes: WP_067628074.1, WP_067625775.1, WP_067626594.1, WP_067623795.1, WP_067621631.1, WP_067627264.1, WP_067625240.1, WP_067625779.1

Subsystem: Carbohydrates and related molecules